Lysine biosynthesis in Gardnerella sp. DNF01162
Subsystem of 1973155.3 (emmamglass/bacterialvaginosis_interactions), a genome-scale metabolic model of Gardnerella sp. DNF01162. It holds 4 reactions and 7 genes.
The model file names no subsystems; reactions are grouped by the subsystem or pathway that their identifiers have in BiGG, VMH, KEGG or MetaCyc, so a group may be only a fragment of its pathway.
The model names genes by KEGG entries, such as smur:BWP33_05770. These are probably homologs, not this organism's own genes.

1. Udp-N-Acetylmuramoyl-L-Alanyl-D-Glutamate:(L)-Meso-2,6-Diaminoheptanedioate Gamma-Ligase (Adp-Forming) (rxn02011_c), EC 6.3.2.13
   meso-2,6-Diaminopimelate + UDP-N-acetylmuramoyl-L-alanyl-D-glutamate + ATP => UDP-N-acetylmuramoyl-L-alanyl-D-gamma-glutamyl-meso-2-6-diaminopimelate + ADP + Phosphate + H+  (cytosol)
   Genes: smur:BWP33_05770 or blo:BL1356 or sclf:BB341_21610

2. UDP-N-acetylmuramoyl-L-alanyl-D-glutamyl-meso-2,6-diaminopimeloyl-D-alanyl-D-alanine synthetase (rxn13914_c), EC 6.3.2.10, 6.3.2.15
   Ala-Ala + ATP + UDP-N-acetylmuramoyl-L-alanyl-D-gamma-glutamyl-meso-2-6-diaminopimelate <=> UDP-N-acetylmuramoyl-L-alanyl-D-glutamyl-6-carboxy-L-lysyl-D-alanyl- D-alanine + ADP + Phosphate + H+  (cytosol)
   Genes: gva:HMPREF0424_1105 or slac:SKTS_14590

3. N-Succinyl-LL-2,6-diaminoheptanedioate amidohydrolase (rxn01973_c), EC 3.5.1.18
   N-Succinyl-L-2,6-diaminopimelate + H2O <=> LL-2,6-Diaminopimelate + Succinate  (cytosol)
   Genes: smn:SMA_1759

4. Acetyl-L,L-diaminopimelate aminotransferase (rxn03086_c), EC 2.6.1.-
   N-acetyl-LL-2,6-diaminopimelate + 2-Oxoglutarate <=> L-2-Acetamido-6-oxopimelate + L-Glutamate  (cytosol)
   Genes: ppy:PPE_03297

Genes: smur:BWP33_05770, blo:BL1356, sclf:BB341_21610, gva:HMPREF0424_1105, slac:SKTS_14590, smn:SMA_1759, ppy:PPE_03297